UMP biosynthesis via salvage pathway in Schaalia dentiphila ATCC 17982

Class: Pyrimidine metabolism. Proteins placed by automatic annotation (unreviewed entries).

Sub-pathway: UMP from uracil
Step 1 of 1: uracil phosphoribosyltransferase (EC 2.4.2.9). Genes: upp (ACTODO_00933, A7BBB4)
  UMP + diphosphate = 5-phospho-alpha-D-ribose 1-diphosphate + uracil [RHEA:13017]
